KBase model GCF_000981545.1, a genome-scale metabolic model of Candidatus Filomicrobium marinum: subsystems with one or two reactions
The model file names no subsystems; reactions are grouped by the subsystem or pathway that their identifiers have in BiGG, VMH, KEGG or MetaCyc, so a group may be only a fragment of its pathway.

Biosynthesis of siderophore group nonribosomal peptides
- H2O + Isochorismate -> Pyruvate + 2,3-Dihydroxy-2,3-dihydrobenzoate in the cytosol. Isochorismate pyruvate-hydrolase (EC 3.3.2.1), encoded by YBN1229_RS01940 and YBN1229_RS01775.

Benzoate degradation
- NADP + (S)-3-Hydroxybutyryl-CoA <-> NADPH + H+ + Acetoacetyl-CoA in the cytosol. (S)-3-Hydroxybutanoyl-CoA:NADP+ oxidoreductase (EC 1.1.1.157), encoded by YBN1229_RS05225.

Cysteine Metabolism
- H2O + ATP + GTP + Sulfate <-> Phosphate + PPi + GDP + H+ + APS in the cytosol. Sulfate adenyltransferase, encoded by YBN1229_RS04280 and YBN1229_RS04275 and YBN1229_RS16370 and YBN1229_RS16375.
- H2S2O3 + O-Acetyl-L-serine + trdrd -> Acetate + H+ + Sulfite + L-Cysteine + trdox in the cytosol. O3-acetyl-L-serine:thiosulfate 2-amino-2-carboxyethyltransferase (reducing, L-cysteine-forming) (EC 2.5.1.47, 2.5.1.49), encoded by YBN1229_RS12845 and YBN1229_RS05490.

superpathway of (Kdo)2-lipid A biosynthesis
- D-Arabinose5-phosphate <-> D-Ribulose5-phosphate in the cytosol. D-arabinose-5-phosphate aldose-ketose-isomerase (EC 5.3.1.13), encoded by YBN1229_RS10510.

(aminomethyl)phosphonate degradation
- H2O + PPi -> 2 Phosphate + H+ in the cytosol. diphosphate phosphohydrolase (EC 3.6.1.1), encoded by YBN1229_RS04055.

Taurine and hypotaurine metabolism
- ATP + Acetate <-> ADP + Acetylphosphate in the cytosol. ATP:acetate phosphotransferase (EC 2.7.2.1, 2.7.2.15), encoded by YBN1229_RS12260 and YBN1229_RS17380.
- Phosphate + Acetyl-CoA <-> CoA + Acetylphosphate in the cytosol. acetyl-CoA:phosphate acetyltransferase (EC 2.3.1.8), encoded by YBN1229_RS12265 and YBN1229_RS17375 and YBN1229_RS15510.

Transport, Vacuolar
- H2O [cytosol] -> H2O [extracellular space]. H2Ot5, no gene assigned.

Inositol phosphate metabolism
- H2O + Inositol 1-phosphate -> Phosphate + L-Inositol in the cytosol. 1D-myo-Inositol 1-phosphate phosphohydrolase (EC 3.1.3.25), encoded by YBN1229_RS00995.
- H2O + Inositol 4-phosphate -> Phosphate + L-Inositol in the cytosol. 1D-myo-Inositol 4-phosphate phosphohydrolase (EC 3.1.3.25), encoded by YBN1229_RS00995.

Purine and Pyrimidine Biosynthesis
- S-Dihydroorotate + Menaquinone 8 -> Orotate + Menaquinol 8 in the cytosol. dihydroorotic acid (menaquinone-8) (EC 1.3.3.1), encoded by YBN1229_RS08230.

poly(ribitol phosphate) wall teichoic acid biosynthesis I (B. subtilis)
- UDP-N-acetyl-D-mannosamine + Undecaprenyl diphospho N-acetyl-glucosamine <-> UDP + N-Acetyl-beta-D-mannosaminyl-1,4-N-acetyl-D- glucosaminyldiphosphoundecaprenol in the cytosol. UDP-N-acetyl-D-mannosamine:N-acetyl-beta-D-glucosaminyldiphosphoundecaprenol beta-1,4-N-acetylmannosaminyltransferase (EC 2.4.1.187), encoded by YBN1229_RS08940.

Cyanoamino acid metabolism
- L-Glutamate + L-3-Cyanoalanine <-> H2O + gamma-Glutamyl-beta-cyanoalanine in the cytosol. (5-Glutamyl)-peptide:amino-acid 5-glutamyltransferase (EC 2.3.2.2), encoded by YBN1229_RS13395 and YBN1229_RS18425.

Vitamin B12 metabolism
- 0.5 O2 + H+ + Precorrin 3A <-> Precorrin 3B in the cytosol. Precorrin 3A + Oxygen <=> Precorrin 3B, encoded by YBN1229_RS12540.

catechol degradation to beta-ketoadipate
- Muconolactone <-> H+ + cis,cis-Muconate in the cytosol. 2,5-Dihydro-5-oxofuran-2-acetate lyase (decyclizing) (EC 5.5.1.1), encoded by YBN1229_RS13640.

superpathway of phospholipid biosynthesis I (bacteria)
- Glycerol-3-phosphate + strcoa -> CoA + 1-octadecanoyl-sn-glycerol 3-phosphate in the cytosol. acyl-CoA:sn-glycerol-3-phosphate 1-O-acyltransferase (EC 2.3.1.15), encoded by YBN1229_RS12030 and YBN1229_RS01615.

Peptidoglycan Metabolism
- ATP + NH3 + Undecaprenyl-diphospho-N-acetylmuramoyl-(N-acetylglucosamine)-L-alanyl-D-glutamyl-L-lysyl-D-alanyl-D-alanine -> ADP + Phosphate + H+ + Undecaprenyl-diphospho-N-acetylmuramoyl-(N-acetylglucosamine)-L-alanyl-D-glutaminyl-L-lysyl-D-alanyl-D-alanine in the cytosol. Undecaprenyl-diphospho-N-acetylmuramoyl-(N-acetylglucosamine)- (EC 6.3.1.2), encoded by YBN1229_RS05320 and YBN1229_RS13015.

Aminobenzoate degradation
- H2O + Benzamide -> NH3 + Benzoate in the cytosol. Acylamide aminohydrolase (EC 3.5.1.4), encoded by YBN1229_RS03600.
- H2O + 4-Nitrophenyl phosphate -> Phosphate + PNP in the cytosol. 4-Nitrophenyl phosphate phosphohydrolase (EC 3.1.3.1, 3.1.3.2, 3.1.3.41), encoded by YBN1229_RS16115 and YBN1229_RS08400.

Pentose and glucuronate interconversions
- UTP + Glucose-1-phosphate <-> PPi + UDP-glucose in the cytosol. UTP:alpha-D-glucose-1-phosphate uridylyltransferase (EC 2.7.7.9), encoded by YBN1229_RS10520.

superoxide radicals degradation
- 2 H+ + 2 O2- -> O2 + H2O2 in the cytosol. Superoxide:superoxide oxidoreductase (EC 1.15.1.1), encoded by YBN1229_RS10955 or (YBN1229_RS01815 and YBN1229_RS02905).

superpathway of chorismate metabolism
- H2O + GTP -> Formate + H+ + 7,8-Dihydroneopterin 3'-triphosphate in the cytosol. GTP 7,8-8,9-dihydrolase (EC 3.5.4.16), encoded by YBN1229_RS09020 and YBN1229_RS06660.
- 1-4-Dihydroxy-2-naphthoate + Farnesylfarnesylgeraniol -> CO2 + PPi + 2-Demethylmenaquinol 8 in the cytosol. 1,4-dihydroxy-2-naphthoate octaprenyltransferase (EC 2.5.1.74), no gene assigned.

choline-O-sulfate degradation
- H2O + Choline sulfate -> Sulfate + H+ + Choline in the cytosol. Choline sulfate sulfohydrolase (EC 3.1.6.6), encoded by YBN1229_RS03085.

Starch and sucrose metabolism
- D-Glucose + D-glucose-6-phosphate -> H2O + Trehalose 6-phosphate in the cytosol. alpha,alpha-Trehalose-6-phosphate phosphoglucohydrolase (EC 3.2.1.122, 3.2.1.93), no gene assigned.
- H2O + Trehalose 6-phosphate -> Phosphate + TRHL in the cytosol. Trehalose-6-phosphate phosphohydrolase (EC 3.1.3.12), encoded by YBN1229_RS01780.

Galactose metabolism
- UDP-glucose <-> UDP-galactose in the cytosol. UDPglucose 4-epimerase (EC 5.1.3.2), encoded by YBN1229_RS06410 and YBN1229_RS10525 and YBN1229_RS06405 and YBN1229_RS08990.

Citric Acid Cycle
- Fumarate + Menaquinol 8 <-> Succinate + Menaquinone 8 in the cytosol. fumarate reductase (EC 1.3.99.1), encoded by YBN1229_RS05040 or (YBN1229_RS05030 and YBN1229_RS05035) or (YBN1229_RS05060 and YBN1229_RS05040).
- Fumarate + 2-Demethylmenaquinol 8 <-> Succinate + 2-Demethylmenaquinone 8 in the cytosol. fumarate reductase (EC 1.3.99.1), encoded by YBN1229_RS05040 or (YBN1229_RS05030 and YBN1229_RS05035) or (YBN1229_RS05060 and YBN1229_RS05040).

Oxidoreduction of electron transfer metabolites
- NADH [cytosol] + 4.5 H+ [cytosol] + Ubiquinone-8 [cytosol] <-> NAD [cytosol] + 3.5 H+ [extracellular space] + Ubiquinol-8 [cytosol]. NADH dehydrogenase (ubiquinone-8 & 3.5 protons) (EC 1.6.5.3), encoded by YBN1229_RS12910 and YBN1229_RS13330 and YBN1229_RS12905 and YBN1229_RS12925 and YBN1229_RS13300 and YBN1229_RS13325 and YBN1229_RS13305 and YBN1229_RS13335 and YBN1229_RS12900 and YBN1229_RS13220 and YBN1229_RS13320 and YBN1229_RS17720 and YBN1229_RS17730 and YBN1229_RS17715 and YBN1229_RS13295 and YBN1229_RS13315 and YBN1229_RS12945.

rubber biosynthesis
- Isopentenyldiphosphate + Farnesyldiphosphate -> PPi + H+ + trans,trans,cis-Geranylgeranyl diphosphate in the cytosol. Farnesyl diphosphate:Isopentenyl diphosphate farnesyl cistransferase (EC 2.5.1.-), encoded by YBN1229_RS13455.

ATP biosynthesis
- ADP [cytosol] + Phosphate [cytosol] + 4 H+ [extracellular space] <-> H2O [cytosol] + ATP [cytosol] + 3 H+ [cytosol]. F(1)-ATPase (EC 3.6.3.14, 7.1.2.2), encoded by YBN1229_RS05175 and YBN1229_RS05155 and YBN1229_RS05150 and YBN1229_RS05165 and YBN1229_RS05160.

adenosylcobalamin biosynthesis II (aerobic)
- S-Adenosyl-L-methionine + UroporphyrinogenIII <-> S-Adenosyl-homocysteine + H+ + Precorrin 1 in the cytosol. S-adenosyl-L-methionine:uroporphyrinogen-III C-methyltransferase (EC 2.1.1.107), encoded by YBN1229_RS12585 and YBN1229_RS06745 and YBN1229_RS04305.
- S-Adenosyl-L-methionine + Precorrin 1 <-> S-Adenosyl-homocysteine + Precorrin 2 in the cytosol. S-adenosyl-L-methionine:precorrin-1 C-methyltransferase (EC 2.1.1.107), encoded by YBN1229_RS12585 and YBN1229_RS06745 and YBN1229_RS04305.

Butanoate metabolism
- NAD + D-Malate -> NADH + CO2 + Pyruvate in the cytosol. (R)-Malate:NAD+ oxidoreductase (decarboxylating) (EC 1.1.1.83), encoded by YBN1229_RS16145.
- ATP + CoA + Acetoacetate -> PPi + AMP + H+ + Acetoacetyl-CoA in the cytosol. Acetoacetate:CoA ligase (AMP-forming) (EC 6.2.1.16), encoded by YBN1229_RS12995 and YBN1229_RS10470 and YBN1229_RS13900.

aerobic respiration I (cytochrome c)
- NADH + H+ + Ubiquinone-8 -> NAD + Ubiquinol-8 in the cytosol. dihydronicotinamide adenine dinucleotide-coenzyme Q reductase (EC 1.6.5.2, 1.6.5.3, 1.6.5.9), encoded by YBN1229_RS17255 and YBN1229_RS07255.
- Succinate + Ubiquinone-8 <-> Fumarate + Ubiquinol-8 in the cytosol. fumarate reductase complex (i.e. FRD, involved in anaerobic respiration, repressed in aerobic respiration) (EC 1.3.5.1, 1.3.99.1), encoded by YBN1229_RS05040 or (YBN1229_RS05030 and YBN1229_RS05035) or (YBN1229_RS05060 and YBN1229_RS05040).

Synthesis and degradation of ketone bodies
- NAD + (R)-3-Hydroxybutanoate <-> NADH + H+ + Acetoacetate in the cytosol. (R)-3-Hydroxybutanoate:NAD+ oxidoreductase (EC 1.1.1.30), encoded by YBN1229_RS17400.
- Succinyl-CoA + Acetoacetate <-> Succinate + Acetoacetyl-CoA in the cytosol. succinyl-CoA:acetoacetate CoA-transferase (EC 2.8.3.5), encoded by YBN1229_RS17395.

enterobacterial common antigen biosynthesis
- UDP-N-acetylglucosamine + Undecaprenylphosphate <-> UMP + Undecaprenyl diphospho N-acetyl-glucosamine in the cytosol. UDP-N-acetyl-D-glucosamine:undecaprenyl-phosphate N-acetyl-D-glucosamine phosphotransferase (EC 2.7.8.33), encoded by YBN1229_RS09800.

Transport, extracellular
- Phosphate [extracellular space] + 3 Na+ [extracellular space] <-> Phosphate [cytosol] + 3 Na+ [cytosol]. phosphate transport in/out via three Na+ symporter (EC 2.A.58.-.-), encoded by YBN1229_RS16095.
- Ca2+ [extracellular space] + H+ [cytosol] -> Ca2+ [cytosol] + H+ [extracellular space]. calcium transport in/out via proton antiporter (EC 2.A.19.-.-), no gene assigned.

long-chain fatty acid activation
- ATP + CoA + ocdca -> PPi + AMP + H+ + strcoa in the cytosol. acyl-coenzyme A ligase (EC 6.2.1.3), encoded by YBN1229_RS12995 and YBN1229_RS10470 and YBN1229_RS13900.
- ATP + CoA + Myristic acid -> PPi + AMP + H+ + Myristoyl-CoA in the cytosol. acyl-coenzyme A ligase (EC 6.2.1.3), encoded by YBN1229_RS12995 and YBN1229_RS10470 and YBN1229_RS13900.

Valine, leucine, and isoleucine metabolism
- NAD + 3-Hydroxyisobutyrate <-> NADH + H+ + 3-Oxo-2-methylpropanoate in the cytosol. 3-Hydroxy-2-methylpropanoate:NAD+ oxidoreductase (EC 1.1.1.31), encoded by YBN1229_RS13885 and YBN1229_RS03685.
- NAD + 2-Isopropylmalate -> NADH + CO2 + 4MOP in the cytosol. 3-isopropylmalate dehydrogenase, no gene assigned.

Carbon fixation pathways in prokaryotes
- Fumarate + FADH2 -> FAD + Succinate + H+ in the cytosol. Succinate:(acceptor) oxidoreductase (EC 1.3.99.1), encoded by YBN1229_RS05030 or YBN1229_RS05035 or (YBN1229_RS05060 and YBN1229_RS05040).

Glycerolipid metabolism
- NAD + Glycerol <-> NADH + H+ + D-Glyceraldehyde in the cytosol. Glycerol:NAD+ oxidoreductase (EC 1.1.1.-, 1.1.1.1, 1.1.1.21), encoded by YBN1229_RS08515 and YBN1229_RS05605.
- H2O + NAD + D-Glyceraldehyde -> NADH + 2 H+ + Glycerate in the cytosol. D-Glyceraldehyde:NAD+ oxidoreductase (EC 1.2.1.3), encoded by YBN1229_RS15490 and YBN1229_RS17000.

superpathway of cytosolic glycolysis (plants), pyruvate dehydrogenase and TCA cycle
- NAD + CoA + 2-Oxoglutarate <-> NADH + CO2 + Succinyl-CoA in the cytosol. 2-Oxoglutarate dehydrogenase complex (EC 1.2.1.M9, 1.2.4.2, 1.8.1.4), encoded by YBN1229_RS05105 or YBN1229_RS05115 or YBN1229_RS05110.

Channel-type facilitator
- H+ [extracellular space] + K+ [cytosol] <-> H+ [cytosol] + K+ [extracellular space]. potassium transport out via proton antiport (EC 2.A.37.-.-), encoded by YBN1229_RS18025 or YBN1229_RS14295.

Styrene degradation
- H2O + Acrylamide -> NH3 + Acrylate in the cytosol. AMID5 (EC 3.5.1.4), encoded by YBN1229_RS03600.

Carbohydrates and related molecules
- H+ + Tartrate -> CO2 + Glycerate in the cytosol. (R,R)-tartrate carboxy-lyase (D-glycerate-forming) (EC 4.1.1.73), encoded by YBN1229_RS16145.

trehalose biosynthesis I
- UDP-glucose + D-glucose-6-phosphate <-> UDP + Trehalose 6-phosphate in the cytosol. UDPglucose:D-glucose-6-phosphate 1-alpha-D-glucosyltransferase (EC 2.4.1.15), encoded by YBN1229_RS02930 and YBN1229_RS01795.

Nucleotide Metabolism
- AMP + Triphosphate <-> ADP + PPi in the cytosol. adenylate kinase (Inorganic triphosphate), encoded by YBN1229_RS02100.

superpathway of histidine, purine, and pyrimidine biosynthesis
- S-Dihydroorotate + Ubiquinone-8 -> Orotate + Ubiquinol-8 in the cytosol. (S)-dihydroorotate:quinone oxidoreductase (EC 1.3.3.1, 1.3.5.2), encoded by YBN1229_RS08230.

Transport, Outer Membrane Porin
- K+ [extracellular space] <-> K+ [cytosol]. Potassium uptake (EC 1.A.1.-.-), encoded by YBN1229_RS14815.

Tryptophan metabolism
- H2O + Indole-3-acetamide -> NH3 + Indoleacetate in the cytosol. Indole-3-acetamide amidohydrolase (EC 3.5.1.4), encoded by YBN1229_RS03600.

Respiration
- NADP + H+ + Reducedferredoxin <-> NADPH + Oxidizedferredoxin in the cytosol. Ferredoxin:NADP+ oxidoreductase (EC 1.18.1.2), encoded by YBN1229_RS10415 or YBN1229_RS15845.

Fatty acid activation
- ATP + CoA + octadecenoate -> PPi + AMP + Octadecenoyl-CoA in the cytosol. fatty-acid--CoA ligase (octadecenoate), encoded by YBN1229_RS12995 and YBN1229_RS10470 and YBN1229_RS13900.

Lipids
- 12 NADPH + Acetyl-CoA + 17 H+ + 6 Malonyl-CoA -> 5 H2O + 12 NADP + 7 CoA + 6 CO2 + Myristic acid in the cytosol. b-ketoacyl synthetase (n-C14:0), no gene assigned.

Lipid A-core biosynthesis (E. coli K-12)
- 3 H+ + kdo2-lipid a + ADP-L-glycero-D-manno-heptose -> ADP + heptosyl-kdo2-lipidA in the cytosol. heptosyltransferase I (LPS core synthesis) (EC 2.4.-.-), no gene assigned.
- ADP-L-glycero-D-manno-heptose + heptosyl-kdo2-lipidA -> ADP + heptosyl-heptosyl-kdo2-lipidA in the cytosol. heptosyltransferase II (LPS core synthesis) (EC 2.-.-.-), no gene assigned.

Teichoic acid biosynthesis
- Isopentenyldiphosphate + all-trans-Hexaprenyl diphosphate -> PPi + H+ + all-trans-Heptaprenyl diphosphate in the cytosol. trans-hexaprenyltranstransferase (EC 2.5.1.-, 2.5.1.30), no gene assigned.

Threonine and Lysine Metabolism
- NADPH + NH3 + 2 H+ + tetrahydrodipicolinate -> NADP + meso-2,6-Diaminopimelate in the cytosol. diaminopimelate dehydrogenase, no gene assigned.

L-lysine biosynthesis I
- Pyruvate + L-Aspartate4-semialdehyde -> 2 H2O + H+ + Dihydrodipicolinate in the cytosol. L-Aspartate-4-semialdehyde hydro-lyase (adding pyruvate and cyclizing) (EC 4.2.1.52), no gene assigned.

Toluene degradation
- H2O + NADP + p-Hydroxybenzaldehyde -> NADPH + 2 H+ + 4-Hydroxybenzoate in the cytosol. 4-Hydroxybenzaldehyde:NADP+ oxidoreductase (EC 1.2.1.7), no gene assigned.

Fatty acid synthesis
- 16 NADPH + 15 H+ + Acetoacetyl-ACP + 7 Malonyl-acyl-carrierprotein- -> 8 H2O + 16 NADP + 7 CO2 + 7 ACP + Octadecanoyl-ACP in the cytosol. Fatty acid biosynthesis (n-C18:0), no gene assigned.

L-leucine degradation I
- NAD + CoA + 4MOP -> NADH + CO2 + Isovaleryl-CoA in the cytosol. 4-methyl-2-oxopentanoate:NAD+ oxidoreductase (CoA-mehtylpropanoylating) (EC 1.2.1.25), no gene assigned.

L-isoleucine degradation I
- NAD + CoA + 3MOP -> NADH + CO2 + 2-Methylbutyryl-CoA in the cytosol. (S)-3-methyl-2-oxopentanoate:NAD+ 2-oxidoreductase (CoA-methylbutanoylating) (EC 1.2.1.-, 1.2.1.25), no gene assigned.

1,3-propanediol biosynthesis (engineered)
- D-Glucose [extracellular space] + H+ [extracellular space] -> D-Glucose [cytosol] + H+ [cytosol]. D-glucose transport in via proton symport, no gene assigned.